Glycerol degradation via glycerol kinase pathway in Sapientia aquatica

Class: Polyol metabolism. Proteins placed by automatic annotation (unreviewed entries).

Sub-pathway: sn-glycerol 3-phosphate from glycerol
Step 1 of 1: glycerol kinase (EC 2.7.1.30). Genes: glpK (E2I14_02630, A0A4R5W7L5)
  glycerol + ATP = sn-glycerol 3-phosphate + ADP + H(+) [RHEA:21644]
